D-alanine biosynthesis in Flexivirga caeni

Class: Amino-acid biosynthesis. Proteins placed by automatic annotation (unreviewed entries).

Sub-pathway: D-alanine from L-alanine
Step 1 of 1: alanine racemase (EC 5.1.1.1). Genes: EFY87_09775 (A0A3M9M9K0)
  L-alanine = D-alanine [RHEA:20249]
